MapMan bin: Protein biosynthesis > ribosome biogenesis > rRNA biosynthesis > post-transcriptional rRNA modification > methylation > rRNA adenosine dimethylase (DIM1A)
Species: Zea mays
Database: MapMan bin assignment (PLAZA 5.0)
Identifier: 17.1.1.2.1.1
Parent bin: Protein biosynthesis > ribosome biogenesis > rRNA biosynthesis > post-transcriptional rRNA modification > methylation

Genes assigned to this bin (1):
- LOC100284053 (uncharacterized LOC100284053)
